Organism: Pseudonocardia petroleophila. Proteins placed by automatic annotation (unreviewed entries).

Member: apolipoprotein N-acyltransferase (EC 2.3.1.269). Genes: lnt (H6H00_23815, A0A7G7MEF3), lnt (H6H00_28745, A0A7G7MT06), lnt (H6H00_28845, A0A7G7MT09)
  N-terminal S-1,2-diacyl-sn-glyceryl-L-cysteinyl-[lipoprotein] + a glycerophospholipid = N-acyl-S-1,2-diacyl-sn-glyceryl-L-cysteinyl-[lipoprotein] + a 2-acyl-sn-glycero-3-phospholipid + H(+) [RHEA:48228]

Pathway: lipoprotein biosynthesis (N-acyl transfer) (protein modification) in Pseudonocardia petroleophila.
